Organism: Durio zibethinus
Source: MapMan bin assignment (PLAZA 5.0)

Methylcrotonoyl-CoA carboxylase heterodimer (2):
Duzib132G0557, Duzib211G0636

Hydroxymethylglutaryl-CoA lyase (3):
Duzib106G1671, Duzib170G0542, Duzib168G0245

Methylglutaconyl-CoA hydratase (2):
Duzib205G0373, Duzib068G1439

MapMan bin: Amino acid metabolism > degradation > branched-chain amino acid > leucine
Identifier: 4.2.7.5
Parent bin: Amino acid metabolism > degradation > branched-chain amino acid
Child terms with annotated genes: Amino acid metabolism > degradation > branched-chain amino acid > leucine > methylcrotonoyl-CoA carboxylase heterodimer (2); Amino acid metabolism > degradation > branched-chain amino acid > leucine > hydroxymethylglutaryl-CoA lyase (3); Amino acid metabolism > degradation > branched-chain amino acid > leucine > methylglutaconyl-CoA hydratase (2)
